Pathway: Butanoate metabolism - Methanocaldococcus bathoardescens
KEGG pathway mjh00650
Organism: Methanocaldococcus bathoardescens (Prokaryotes > Archaea > Methanobacteriota > Methanocaldococcus)
The steps and any description are KEGG's general ones. This genome's genes are matched to them by orthology.
Class: Metabolism > Carbohydrate metabolism

Reactions:
* Acetyl-CoA <=> Acetoacetyl-CoA. 2 Acetyl-CoA <=> CoA + Acetoacetyl-CoA (R00238, EC 2.3.1.9). Catalysed by acetyl-CoA C-acetyltransferase: JH146_0125.
* Acetoacetyl-CoA + Acetyl-CoA => (S)-3-Hydroxy-3-methylglutaryl-CoA. (S)-3-Hydroxy-3-methylglutaryl-CoA + CoA <=> Acetyl-CoA + H2O + Acetoacetyl-CoA (R01978, EC 2.3.3.10). Catalysed by hydroxymethylglutaryl-CoA synthase: JH146_0128.
* Pyruvate => (S)-2-Acetolactate. (S)-2-Acetolactate + CO2 <=> 2 Pyruvate (R00226, EC 2.2.1.6). Catalysed by acetolactate synthase I/II/III large subunit: JH146_0233, JH146_1236; acetolactate synthase I/III small subunit: JH146_1640.
* Pyruvate => Acetyl-CoA. 2 Reduced ferredoxin + Acetyl-CoA + CO2 + 2 H+ <=> 2 Oxidized ferredoxin + Pyruvate + CoA (R01196, EC 1.2.7.1, 1.2.7.11). Catalysed by pyruvate ferredoxin oxidoreductase alpha subunit: JH146_0157; pyruvate ferredoxin oxidoreductase beta subunit: JH146_0158; pyruvate ferredoxin oxidoreductase delta subunit: JH146_0156; pyruvate ferredoxin oxidoreductase gamma subunit: JH146_0155; 2-oxoglutarate/2-oxoacid ferredoxin oxidoreductase subunit alpha: JH146_0234; 2-oxoglutarate/2-oxoacid ferredoxin oxidoreductase subunit beta: JH146_0197.

Compounds on the reference map, across all species:
Pyruvate; Acetyl-CoA; L-Glutamate; 2-Oxoglutarate; Succinate; Succinyl-CoA; Fumarate; Methanol; Butanoyl-CoA; Acetoacetate; Acetone; Succinate semialdehyde; Butanoic acid; Acetoacetyl-CoA; 4-Aminobutanoate; (S)-3-Hydroxy-3-methylglutaryl-CoA; (R)-Malate; Diacetyl; (R)-Acetoin; Crotonoyl-CoA; 4-Hydroxybutanoic acid; (R)-3-Hydroxybutanoate; (S)-3-Hydroxybutanoyl-CoA; Maleic acid; Butanal; (S)-Acetoin; Propan-2-ol; Vinylacetyl-CoA; Glutaconyl-1-CoA; Butanoylphosphate; 2-Hydroxyglutarate; (R,R)-Butane-2,3-diol; (S,S)-Butane-2,3-diol; 2-Hydroxyglutaryl-CoA; (R)-3-Hydroxybutanoyl-CoA; (R)-3-((R)-3-Hydroxybutanoyloxy)butanoate; (S)-2-Acetolactate; 1-Butanol; Poly-beta-hydroxybutyrate; 3-Butynoate; 3-Butyn-1-al; 3-Butyn-1-ol; 4-Hydroxybutyryl-CoA; Methyl acetate; meso-2,3-Butanediol; Propane; Butane

Related pathways:
* Glycolysis / Gluconeogenesis; Citrate cycle (TCA cycle); Alanine, aspartate and glutamate metabolism; Arginine and proline metabolism; Pyruvate metabolism; Vitamin B6 metabolism
